Organism: Cinclus mexicanus. Proteins placed by automatic annotation (unreviewed entries).

Other members. Genes: Dlst (CINMEX_R12513, A0A7L2JZW7)

Pathway: L-lysine degradation via saccharopine pathway (amino-acid degradation) in Cinclus mexicanus.
